One subsystem of AGORA2 Herbaspirillum huttiense NFYY 53159, a genome-scale metabolic model of Herbaspirillum huttiense NFYY 53159, version 2.01: 9 reactions and 30 genes.
Reactions are grouped by the subsystem they have in other AGORA2 strains.

- L-alanine <-> D-alanine in the cytoplasm. Alanine Racemase (EC 5.1.1.1), encoded by Herbaspirillum_huttiense_NFYY_53159__.RAST.CDS.2337.
- 2 D-alanine + ATP -> ADP + D-Alanyl-D-alanine + H+ + phosphate in the cytoplasm. D-alanine--D-alanine ligase (EC 6.3.2.4), no gene assigned.
- D-alanine + FAD + H2O -> FADH2 + Ammonium + Pyruvate in the cytoplasm. D-Amino acid dehydrogenase (EC 1.4.99.1), encoded by Herbaspirillum_huttiense_NFYY_53159__.RAST.CDS.2440 or Herbaspirillum_huttiense_NFYY_53159__.RAST.CDS.4781 or Herbaspirillum_huttiense_NFYY_53159__.RAST.CDS.5157 or Herbaspirillum_huttiense_NFYY_53159__.RAST.CDS.1313 or Herbaspirillum_huttiense_NFYY_53159__.RAST.CDS.1536 or Herbaspirillum_huttiense_NFYY_53159__.RAST.CDS.4987 or Herbaspirillum_huttiense_NFYY_53159__.RAST.CDS.352 or Herbaspirillum_huttiense_NFYY_53159__.RAST.CDS.1792.
- 2-methyl-3-oxopropanoate + L-alanine <-> (S)-3-aminoisobutyric acid + Pyruvate in the cytoplasm. ala-L[c]:3-oxopropanoate aminotransferase (EC 2.6.1.18), encoded by Herbaspirillum_huttiense_NFYY_53159__.RAST.CDS.5049.
- L-asparagine + H2O -> L-aspartate + Ammonium in the cytoplasm. L-Asparagine Amidohydrolase / Cyanoamino Acid Metabolism / Nitrogen Metabolism Ec:3.5.1.1 Ec:3.5.1.38, encoded by Herbaspirillum_huttiense_NFYY_53159__.RAST.CDS.1533 or Herbaspirillum_huttiense_NFYY_53159__.RAST.CDS.3631 or Herbaspirillum_huttiense_NFYY_53159__.RAST.CDS.4177.
- L-aspartate + ATP + L-citrulline -> AMP + N(omega)-(L-Arginino)succinate + H+ + Diphosphate in the cytoplasm. Argininosuccinate Synthase (EC 6.3.4.5), encoded by Herbaspirillum_huttiense_NFYY_53159__.RAST.CDS.1512.
- N(omega)-(L-Arginino)succinate <-> L-arginine + Fumarate in the cytoplasm. Argininosuccinate Lyase (EC 4.3.2.1), encoded by Herbaspirillum_huttiense_NFYY_53159__.RAST.CDS.1330 or Herbaspirillum_huttiense_NFYY_53159__.RAST.CDS.3112.
- L-aspartate -> Fumarate + Ammonium in the cytoplasm. L-aspartase (EC 4.3.1.1), encoded by Herbaspirillum_huttiense_NFYY_53159__.RAST.CDS.4801.
- 2-Oxoglutarate + L-aspartate <-> L-glutamate + Oxaloacetate in the cytoplasm. Aspartate Transaminase (EC 2.6.1.1), encoded by Herbaspirillum_huttiense_NFYY_53159__.RAST.CDS.1796 or Herbaspirillum_huttiense_NFYY_53159__.RAST.CDS.3206 or Herbaspirillum_huttiense_NFYY_53159__.RAST.CDS.1920 or Herbaspirillum_huttiense_NFYY_53159__.RAST.CDS.5048 or Herbaspirillum_huttiense_NFYY_53159__.RAST.CDS.2677 or Herbaspirillum_huttiense_NFYY_53159__.RAST.CDS.3782 or Herbaspirillum_huttiense_NFYY_53159__.RAST.CDS.1931 or Herbaspirillum_huttiense_NFYY_53159__.RAST.CDS.1065 or Herbaspirillum_huttiense_NFYY_53159__.RAST.CDS.3234 or Herbaspirillum_huttiense_NFYY_53159__.RAST.CDS.922 or Herbaspirillum_huttiense_NFYY_53159__.RAST.CDS.1853 or Herbaspirillum_huttiense_NFYY_53159__.RAST.CDS.3030 or Herbaspirillum_huttiense_NFYY_53159__.RAST.CDS.2276.

Genes: Herbaspirillum_huttiense_NFYY_53159__.RAST.CDS.2337, Herbaspirillum_huttiense_NFYY_53159__.RAST.CDS.1330, Herbaspirillum_huttiense_NFYY_53159__.RAST.CDS.3112, Herbaspirillum_huttiense_NFYY_53159__.RAST.CDS.1512, Herbaspirillum_huttiense_NFYY_53159__.RAST.CDS.4801, Herbaspirillum_huttiense_NFYY_53159__.RAST.CDS.1796, Herbaspirillum_huttiense_NFYY_53159__.RAST.CDS.3206, Herbaspirillum_huttiense_NFYY_53159__.RAST.CDS.1920, Herbaspirillum_huttiense_NFYY_53159__.RAST.CDS.5048, Herbaspirillum_huttiense_NFYY_53159__.RAST.CDS.2677, Herbaspirillum_huttiense_NFYY_53159__.RAST.CDS.3782, Herbaspirillum_huttiense_NFYY_53159__.RAST.CDS.1931, Herbaspirillum_huttiense_NFYY_53159__.RAST.CDS.1065, Herbaspirillum_huttiense_NFYY_53159__.RAST.CDS.3234, Herbaspirillum_huttiense_NFYY_53159__.RAST.CDS.922, Herbaspirillum_huttiense_NFYY_53159__.RAST.CDS.1853, Herbaspirillum_huttiense_NFYY_53159__.RAST.CDS.3030, Herbaspirillum_huttiense_NFYY_53159__.RAST.CDS.2276, Herbaspirillum_huttiense_NFYY_53159__.RAST.CDS.2440, Herbaspirillum_huttiense_NFYY_53159__.RAST.CDS.4781, Herbaspirillum_huttiense_NFYY_53159__.RAST.CDS.5157, Herbaspirillum_huttiense_NFYY_53159__.RAST.CDS.1313, Herbaspirillum_huttiense_NFYY_53159__.RAST.CDS.1536, Herbaspirillum_huttiense_NFYY_53159__.RAST.CDS.4987, Herbaspirillum_huttiense_NFYY_53159__.RAST.CDS.352, Herbaspirillum_huttiense_NFYY_53159__.RAST.CDS.1792, Herbaspirillum_huttiense_NFYY_53159__.RAST.CDS.5049, Herbaspirillum_huttiense_NFYY_53159__.RAST.CDS.1533, Herbaspirillum_huttiense_NFYY_53159__.RAST.CDS.3631, Herbaspirillum_huttiense_NFYY_53159__.RAST.CDS.4177

Subsystem: Alanine and aspartate metabolism